Organism: Solanum lycopersicum
Source: MapMan bin assignment (MapMan store resource 539)

Genes assigned to this bin (1):
- LOC101266279 (inosine-5'-monophosphate dehydrogenase 2)

MapMan bin: Nucleotide metabolism > purines > GMP biosynthesis > IMP dehydrogenase (IMPDH)
Identifier: 6.1.2.2
Parent bin: Nucleotide metabolism > purines > GMP biosynthesis
